EMBL GEMs Chryseobacterium formosense LMG 24722: Murein Biosynthesis
Organism: Chryseobacterium formosense LMG 24722
11 reactions and 6 genes.
The model file names no subsystems; reactions are grouped by the subsystem or pathway that their identifiers have in BiGG, VMH, KEGG or MetaCyc, so a group may be only a fragment of its pathway.

reaction | equation | compartment | EC | gene rule | PMID
Murein D,D-carboxypeptidase (murein5p3p) (periplasm) | H2O + Two linked disacharide pentapeptide and tripeptide murein units (uncrosslinked, middle of chain) -> D-Alanine + Two linked disacharide tetrapeptide and tripeptide murein units (uncrosslinked, middle of chain) | periplasm | 3.4.16.4 | WP_034676458.1 or WP_034678674.1 | -
Murein polymerizing transglycosylase | 2 Undecaprenyl-diphospho-N-acetylmuramoyl-(N-acetylglucosamine)-L-ala-D-glu-meso-2,6-diaminopimeloyl-D-ala-D-ala [cytosol] -> 2 H+ [cytosol] + 2 Undecaprenyl diphosphate [cytosol] + Two linked disacharide pentapeptide murein units (uncrosslinked, middle of chain) [periplasm] | several | - | WP_034675344.1 or WP_034677531.1 or WP_034677748.1 | -
Murein crosslinking transpeptidase 1A:(A2pm->D-ala) (periplasm) | Two linked disacharide pentapeptide murein units (uncrosslinked, middle of chain) -> D-Alanine + Two disacharide linked murein units, pentapeptide crosslinked tetrapeptide (A2pm->D-ala) (middle of chain) | periplasm | - | WP_034677748.1 or WP_034677775.1 | -
Murein D,D-carboxypeptidase (murein5px4p) (periplasm) | H2O + Two disacharide linked murein units, pentapeptide crosslinked tetrapeptide (A2pm->D-ala) (middle of chain) -> D-Alanine + Two disacharide linked murein units, tetrapeptide corsslinked tetrapeptide (A2pm->D-ala) (middle of chain) | periplasm | 3.4.16.4 | WP_034676458.1 or WP_034678674.1 | -
Murein crosslinking transpeptidase 1B:(A2pm->A2pm) (periplasm) | Two linked disacharide pentapeptide murein units (uncrosslinked, middle of chain) -> D-Alanyl-D-alanine + Two disacharide linked murein units, pentapeptide corsslinked tripeptide (A2pm->A2pm) (middle of chain) | periplasm | - | WP_034677748.1 or WP_034677775.1 | -
Murein L,D-carboxypeptidase (murein5px3p) (periplasm) | H2O + Two disacharide linked murein units, pentapeptide corsslinked tripeptide (A2pm->A2pm) (middle of chain) -> D-Alanyl-D-alanine + Two disacharide linked murein units, tripeptide crosslinked tripeptide (A2pm->A2pm) (middle of chain) | periplasm | 3.4.17.13 | - | -
Murein D,D-carboxypeptidase (murein5p5p) (periplasm) | H2O + Two linked disacharide pentapeptide murein units (uncrosslinked, middle of chain) -> D-Alanine + Two linked disacharide pentapeptide and tetrapeptide murein units (uncrosslinked, middle of chain) | periplasm | 3.4.16.4 | WP_034676458.1 or WP_034678674.1 | -
Murein D,D-carboxypeptidase (murein5p4p) (periplasm) | H2O + Two linked disacharide pentapeptide and tetrapeptide murein units (uncrosslinked, middle of chain) -> D-Alanine + Two linked disacharide tetrapeptide murein units (uncrosslinked, middle of chain) | periplasm | 3.4.16.4 | WP_034676458.1 or WP_034678674.1 | -
Murein polymerizing transglycosylase 2 (three linked units) | Undecaprenyl-diphospho-N-acetylmuramoyl-(N-acetylglucosamine)-L-ala-D-glu-meso-2,6-diaminopimeloyl-D-ala-D-ala [cytosol] + Two linked disacharide pentapeptide murein units (uncrosslinked, middle of chain) [periplasm] -> H+ [cytosol] + Undecaprenyl diphosphate [cytosol] + Three linked disacharide pentapeptide murein units (uncrosslinked, middle of chain) [periplasm] | several | - | WP_034675344.1 or WP_034677748.1 | -
Murein crosslinking transpeptidase 1A:(A2pm->D-ala) (periplasm) | Three linked disacharide pentapeptide murein units (uncrosslinked, middle of chain) -> 2 D-Alanine + Three disacharide linked murein units (pentapeptide crosslinked tetrapeptide (A2pm->D-ala) tetrapeptide corsslinked tetrapeptide (A2pm->D-ala)) (middle of chain) | periplasm | - | WP_034677748.1 or WP_034677775.1 | -
Murein D,D-carboxypeptidase (murein5px4px4p) (periplasm) | H2O + Three disacharide linked murein units (pentapeptide crosslinked tetrapeptide (A2pm->D-ala) tetrapeptide corsslinked tetrapeptide (A2pm->D-ala)) (middle of chain) -> D-Alanine + Three disacharide linked murein units (tetrapeptide crosslinked tetrapeptide (A2pm->D-ala) & tetrapeptide corsslinked tetrapeptide (A2pm->D-ala)) (middle of chain) | periplasm | 3.4.16.4 | WP_034676458.1 or WP_034678674.1 | -

Genes: WP_034677748.1, WP_034677775.1, WP_034676458.1, WP_034678674.1, WP_034675344.1, WP_034677531.1